A KEGG organism pathway
Organism: Maribacter cobaltidurans (Prokaryotes > Bacteria > Bacteroidota > Maribacter)
The steps and any description are KEGG's general ones. This genome's genes are matched to them by orthology.

## Genes
CJ263_03510: preprotein translocase subunit SecY [K03076]
secE (CJ263_14360): preprotein translocase subunit SecE [K03073]
secG (CJ263_10860): preprotein translocase subunit SecG [K03075]
CJ263_02885: protein translocase subunit SecDF [K12257]
yajC (CJ263_02130): preprotein translocase subunit YajC [K03210]
CJ263_14755: membrane protein insertase YidC [K03217]
secA (CJ263_01680): preprotein translocase subunit SecA [K03070; EC 7.4.2.8]
CJ263_03375: signal recognition particle protein [K03106; EC 3.6.5.4]
ffs (CJ263_18335): signal recognition particle sRNA small type [K01983]
CJ263_14640: signal recognition particle-docking protein FtsY [K03110]
CJ263_08200: twin-arginine translocase TatA/TatE family subunit [K03116]
CJ263_13905: sec-independent translocation protein MttA [K03116]
tatC (CJ263_01600): twin-arginine translocase subunit TatC [K03118]
lepB (CJ263_00850): signal peptidase I [K03100; EC 3.4.21.89]
CJ263_09415: lipoprotein signal peptidase [K03101; EC 3.4.23.36]
lspA (CJ263_18410): signal peptidase II [K03101; EC 3.4.23.36]

Name of this pathway: Protein export - Maribacter cobaltidurans
KEGG pathway marb03060
Class: Genetic Information Processing > Folding, sorting and degradation
